IMP biosynthesis via de novo pathway in Mycobacterium haemophilum

Class: Purine metabolism. Proteins placed by automatic annotation (unreviewed entries).

Sub-pathway: IMP from 5-formamido-1-(5-phospho-D-ribosyl)imidazole-4-carboxamide
Step 1 of 1: IMP cyclohydrolase (EC 3.5.4.10); phosphoribosylaminoimidazolecarboxamide formyltransferase (EC 2.1.2.3). Genes: purH (ABH38_04280, A0A0I9UP88)
  IMP + H2O = 5-formamido-1-(5-phospho-D-ribosyl)imidazole-4-carboxamide [RHEA:18445]
  (6R)-10-formyltetrahydrofolate + 5-amino-1-(5-phospho-beta-D-ribosyl)imidazole-4-carboxamide = 5-formamido-1-(5-phospho-D-ribosyl)imidazole-4-carboxamide + (6S)-5,6,7,8-tetrahydrofolate [RHEA:22192]

Sub-pathway: N(1)-(5-phospho-D-ribosyl)glycinamide from 5-phospho-alpha-D-ribose 1-diphosphate
Step 1 of 2: amidophosphoribosyltransferase (EC 2.4.2.14). Genes: purF (ABH38_03330, A0A0I9YEV2)
  5-phospho-beta-D-ribosylamine + L-glutamate + diphosphate = 5-phospho-alpha-D-ribose 1-diphosphate + L-glutamine + H2O [RHEA:14905]
Step 2 of 2: phosphoribosylamine--glycine ligase (EC 6.3.4.13). Genes: purD (ABH38_03150, A0A0I9TMN4)
  5-phospho-beta-D-ribosylamine + glycine + ATP = N(1)-(5-phospho-beta-D-ribosyl)glycinamide + ADP + phosphate + H(+) [RHEA:17453]

Sub-pathway: N(2)-formyl-N(1)-(5-phospho-D-ribosyl)glycinamide from N(1)-(5-phospho-D-ribosyl)glycinamide (10-formyl THF route)
Step 1 of 1: phosphoribosylglycinamide formyltransferase 1 (EC 2.1.2.2). Genes: purN (ABH38_04275, A0A0I9VJ43)
  N(1)-(5-phospho-beta-D-ribosyl)glycinamide + (6R)-10-formyltetrahydrofolate = N(2)-formyl-N(1)-(5-phospho-beta-D-ribosyl)glycinamide + (6S)-5,6,7,8-tetrahydrofolate + H(+) [RHEA:15053]

Sub-pathway: 5-amino-1-(5-phospho-D-ribosyl)imidazole from N(2)-formyl-N(1)-(5-phospho-D-ribosyl)glycinamide
Step 1 of 2: phosphoribosylformylglycinamidine synthase (EC 6.3.5.3). Genes: purL (ABH38_03305, A0A0I9UPN0), purS (ABH38_03225, A0A0I9URJ7)
  N(2)-formyl-N(1)-(5-phospho-beta-D-ribosyl)glycinamide + L-glutamine + ATP + H2O = 2-formamido-N(1)-(5-O-phospho-beta-D-ribosyl)acetamidine + L-glutamate + ADP + phosphate + H(+) [RHEA:17129]
Step 1 of 2: phosphoribosylformylglycinamidine synthase (EC 6.3.5.3); glutaminase (EC 3.5.1.2). Genes: purQ (ABH38_03230, A0A0I9UBM4)
  N(2)-formyl-N(1)-(5-phospho-beta-D-ribosyl)glycinamide + L-glutamine + ATP + H2O = 2-formamido-N(1)-(5-O-phospho-beta-D-ribosyl)acetamidine + L-glutamate + ADP + phosphate + H(+) [RHEA:17129]
  L-glutamine + H2O = L-glutamate + NH4(+) [RHEA:15889]
Step 2 of 2: phosphoribosylformylglycinamidine cyclo-ligase (EC 6.3.3.1). Genes: purM (ABH38_03335, A0A0I9UAU6)
  2-formamido-N(1)-(5-O-phospho-beta-D-ribosyl)acetamidine + ATP = 5-amino-1-(5-phospho-beta-D-ribosyl)imidazole + ADP + phosphate + H(+) [RHEA:23032]

Sub-pathway: 5-amino-1-(5-phospho-D-ribosyl)imidazole-4-carboxylate from 5-amino-1-(5-phospho-D-ribosyl)imidazole (N5-CAIR route)
Step 1 of 2: 5-(carboxyamino)imidazole ribonucleotide synthase (EC 6.3.4.18). Genes: purK (ABH38_02145, A0A0I9TXV2)
  5-amino-1-(5-phospho-beta-D-ribosyl)imidazole + hydrogencarbonate + ATP = 5-carboxyamino-1-(5-phospho-D-ribosyl)imidazole + ADP + phosphate + 2 H(+) [RHEA:19317]
Step 2 of 2: 5-(carboxyamino)imidazole ribonucleotide mutase (EC 5.4.99.18). Genes: purE (ABH38_02140, A0A0I9UD93)
  5-carboxyamino-1-(5-phospho-D-ribosyl)imidazole + H(+) = 5-amino-1-(5-phospho-D-ribosyl)imidazole-4-carboxylate [RHEA:13193]

Sub-pathway: 5-amino-1-(5-phospho-D-ribosyl)imidazole-4-carboxamide from 5-amino-1-(5-phospho-D-ribosyl)imidazole-4-carboxylate
Step 1 of 2: phosphoribosylaminoimidazolesuccinocarboxamide synthase (EC 6.3.2.6). Genes: purC (ABH38_03190, A0A0I9YWM0)
  5-amino-1-(5-phospho-D-ribosyl)imidazole-4-carboxylate + L-aspartate + ATP = (2S)-2-[5-amino-1-(5-phospho-beta-D-ribosyl)imidazole-4-carboxamido]succinate + ADP + phosphate + 2 H(+) [RHEA:22628]
Step 2 of 2: adenylosuccinate lyase (EC 4.3.2.2). Genes: ABH38_03175 (A0A0I9UNW5)
  N(6)-(1,2-dicarboxyethyl)-AMP = fumarate + AMP [RHEA:16853]
  (2S)-2-[5-amino-1-(5-phospho-beta-D-ribosyl)imidazole-4-carboxamido]succinate = 5-amino-1-(5-phospho-beta-D-ribosyl)imidazole-4-carboxamide + fumarate [RHEA:23920]
